Biotin biosynthesis in Leptotrichia trevisanii

Class: Cofactor biosynthesis. Proteins placed by automatic annotation (unreviewed entries).

Sub-pathway: biotin from 7,8-diaminononanoate
Step 2 of 2: biotin synthase (EC 2.8.1.6). Genes: bioB (JMUB3870_1690, A0A510KM40)
  (4R,5S)-dethiobiotin + (sulfur carrier)-SH + 2 reduced [2Fe-2S]-[ferredoxin] + 2 S-adenosyl-L-methionine = (sulfur carrier)-H + biotin + 2 5'-deoxyadenosine + 2 L-methionine + 2 oxidized [2Fe-2S]-[ferredoxin] [RHEA:22060]
